FAD biosynthesis in Streptomyces corchorusii

Class: Cofactor biosynthesis. Proteins placed by automatic annotation (unreviewed entries).

Sub-pathway: FAD from FMN
Step 1 of 1: FAD synthase (EC 2.7.7.2); riboflavin kinase (EC 2.7.1.26). Genes: AQJ11_21275 (A0A117QFE9)
  FMN + ATP + H(+) = FAD + diphosphate [RHEA:17237]
  riboflavin + ATP = FMN + ADP + H(+) [RHEA:14357]
